Organism: Iodidimonas gelatinilytica. Proteins placed by automatic annotation (unreviewed entries).

Sub-pathway: 7,8-dihydroneopterin triphosphate from GTP
Step 1 of 1: GTP cyclohydrolase I (EC 3.5.4.16). Genes: JCM17845_06940 (A0A5A7MVN2), JCM17845_06930 (A0A5A7MYF3), folE (JCM17845_09420, A0A5A7MZB7)
  GTP + H2O = 7,8-dihydroneopterin 3'-triphosphate + formate + H(+) [RHEA:17473]

Pathway: 7,8-dihydroneopterin triphosphate biosynthesis (cofactor biosynthesis) in Iodidimonas gelatinilytica.
